Riboflavin/FAD biosynthesis in Lichenicola cladoniae PAMC 26569

Genome GCF_013201075.1 (Alphaproteobacteria); 8 of 12 orthologous groups present.

- ribA, GTP cyclohydrolase II (COG0807; EC 3.5.4.25): HN018_RS01915 (WP_275434167.1, 425 aa)
- ArfB, 2-amino-5-formylamino-6-ribosylaminopyrimidin-4-one 5'-monophosphate deformylase (COG1402; EC 3.5.1.102): HN018_RS11560 (WP_171835533.1, 273 aa)
- RibD1, Diaminohydroxyphosphoribosylaminopyrimidine deaminase (COG0117; EC 3.5.4.26): HN018_RS01910 (WP_171836192.1, 365 aa)
- RibD2, 5-amino-6-(5-phosphoribosylamino)uracil reductase (COG1985; EC 1.1.1.193): HN018_RS01910 (WP_171836192.1, 365 aa)
- RibB, 3,4-dihydroxy-2-butanone 4-phosphate synthase (COG0108; EC 4.1.99.12): HN018_RS01915 (WP_275434167.1, 425 aa)
- RibE, 6,7-dimethyl-8-ribityllumazine synthase (COG0054; EC 2.5.1.78): HN018_RS01920 (WP_171836100.1, 160 aa)
- RibC, Riboflavin synthase (COG0307; EC 2.5.1.9): HN018_RS01905 (WP_171836101.1, 207 aa)
- RibF1, FAD synthase (COG0196; EC 2.7.7.2): HN018_RS17300 (WP_171832864.1, 312 aa)
Not found in this genome: gch3 (COG2429), RibCA (COG1731), RifK (COG1339), RibL (COG0615)
